Organism: Physcomitrium patens
Source: MapMan bin assignment (PLAZA 5.0)

Genes assigned to this bin (10):
- LOC112275029 (uncharacterized LOC112275029)
- LOC112275126 (chaperone protein dnaJ 8, chloroplastic)
- LOC112278179 (chaperone protein dnaJ 8, chloroplastic)
- LOC112279296 (chaperone protein dnaJ 8, chloroplastic)
- LOC112281116 (chaperone protein dnaJ 8, chloroplastic)
- LOC112281271 (chaperone protein dnaJ 8, chloroplastic)
- LOC112286066 (chaperone protein dnaJ 8, chloroplastic)
- LOC112295144 (uncharacterized LOC112295144)
- LOC112295345 (uncharacterized LOC112295345)
- Pp3c12_16420

MapMan bin: Protein translocation > chloroplast > outer envelope TOC translocation system > regulatory factor (Toc12)
Identifier: 23.1.2.5
Parent bin: Protein translocation > chloroplast > outer envelope TOC translocation system
